Bacterial chemotaxis - Thermoanaerobacter pseudethanolicus
KEGG pathway tpd02030
Organism: Thermoanaerobacter pseudethanolicus (Prokaryotes > Bacteria > Clostridia > Thermoanaerobacter)
The steps and any description are KEGG's general ones. This genome's genes are matched to them by orthology.
Class: Cellular Processes > Cell motility

Interactions and regulation (reference wiring, genes placed by orthology):
- Key: -> activation, -| inhibition, => induced expression, =| repressed expression, --- binding, -+- dissociation, ..> indirect effect, -/- lost interaction, ... state change.
- Teth39_1232 [cheA] -> Teth39_1243 [cheY]; Teth39_1233 [cheB] (phosphorylation)
- Teth39_1233 [cheB] -> Teth39_1378 [mcp] group (Teth39_1378 [mcp], Teth39_1768 [mcp], Teth39_1825 [mcp], Teth39_1838 [mcp], Teth39_2250 [mcp]) (demethylation, inhibition)
- Teth39_1378 [mcp] group -> the complex of Teth39_1010 [cheW]/Teth39_1231 [cheW] + Teth39_1232 [cheA]
- Teth39_1243 [cheY] ..> the complex of Teth39_1244 [fliN] + Teth39_1245 [fliM] + Teth39_1256 [fliG]
- Teth39_1243 [cheY] -+- Teth39_1230 [cheC]
- Teth39_1230 [cheC] --- Teth39_1229 [cheD]
- Teth39_1229 [cheD] -> Teth39_1378 [mcp] group
- the complex of Teth39_1244 [fliN] + Teth39_1245 [fliM] + Teth39_1256 [fliG] ..> the complex of Teth39_1739 [motA] + Teth39_1738 [motB]
- Teth39_1172 [cheR] -> Teth39_1378 [mcp] group (methylation, inhibition)
- Teth39_1244 [fliN] -| Teth39_1243 [cheY] (dephosphorylation)
- D-Ribose -> Teth39_2038 [rbsB]

Genes:
- Teth39_1378: methyl-accepting chemotaxis sensory transducer [K03406]
- Teth39_1768: methyl-accepting chemotaxis sensory transducer with Cache sensor [K03406]
- Teth39_1825: methyl-accepting chemotaxis sensory transducer [K03406]
- Teth39_1838: methyl-accepting chemotaxis sensory transducer with Cache sensor [K03406]
- Teth39_2250: methyl-accepting chemotaxis sensory transducer [K03406]
- Teth39_2038: Monosaccharide-transporting ATPase [K10439]
- Teth39_1232: CheA signal transduction histidine kinase [K03407; EC 2.7.13.3]
- Teth39_1010: CheW protein [K03408]
- Teth39_1231: CheW protein [K03408]
- Teth39_1243: response regulator receiver protein, CheY [K03413]
- Teth39_1230: CheC, inhibitor of MCP methylation [K03410]
- Teth39_1233: CheB methylesterase [K03412; EC 3.1.1.61, 3.5.1.44]
- Teth39_1229: CheD [K03411; EC 3.5.1.44]
- Teth39_1172: MCP methyltransferase, CheR-type [K00575; EC 2.1.1.80]
- Teth39_1256: flagellar motor switch protein FliG [K02410]
- Teth39_1245: flagellar motor switch protein FliM [K02416]
- Teth39_1244: CheC, inhibitor of MCP methylation / FliN fusion protein [K02417]
- Teth39_1739: MotA/TolQ/ExbB proton channel [K02556]
- Teth39_1738: OmpA/MotB domain protein [K02557]
